One subsystem of EMBL GEMs Derxia lacustris HL 12, a genome-scale metabolic model of Derxia lacustris HL 12: 14 reactions and 17 genes.
The model file names no subsystems; reactions are grouped by the subsystem or pathway that their identifiers have in BiGG, VMH, KEGG or MetaCyc, so a group may be only a fragment of its pathway.

- Cys-Gly + H2O => L-Cysteine + Glycine in the cytosol. Alanyl aminopeptidase (cys-gly) (EC 3.4.13.18), encoded by WP_085314282.1 or WP_085314949.1 or WP_085318345.1.
- O-Acetyl-L-serine + Reduced thioredoxin + Thiosulfate <=> Acetate + L-Cysteine + H+ + Sulfite + Oxidized thioredoxin in the cytosol. Cysteine synthase  Thiosulfate (EC 2.5.1.47, 2.5.1.49, 4.2.99.8), encoded by WP_085316326.1.
- L-Cysteine + H2O => Hydrogen sulfide + Ammonium + Pyruvate in the cytosol. Cysteine Desulfhydrase (EC 4.4.1.8), encoded by WP_085318214.1.
- O-Acetyl-L-serine + Hydrogen sulfide => Acetate + L-Cysteine + H+ in the cytosol. Cysteine synthase (EC 2.5.1.65), encoded by WP_085315617.1 or WP_085316326.1.
- L-Cysteine => L-Alanine + Sulfur in the cytosol. Cysteine desulfurase, encoded by WP_085314949.1.
- O-Acetyl-L-serine + Hydrogen sulfide => Acetate + L-Cysteine in the cytosol. Cysteine synthase (EC 2.5.1.47, 2.5.1.65), encoded by WP_085316326.1.
- ATP + GTP + H2O + Sulfate => Adenosine 5'-phosphosulfate + GDP + Phosphate + Diphosphate in the cytosol. Sulfate adenyltransferase (EC 2.7.7.4), encoded by WP_085318020.1 or (WP_085314650.1 and WP_085314651.1).
- Adenosine 5'-phosphosulfate + ATP => ADP + H+ + 3'-Phosphoadenylyl sulfate in the cytosol. Adenylyl-sulfate kinase (EC 2.7.1.25), encoded by WP_085315220.1 or (WP_085314650.1 and WP_085314651.1).
- 3'-Phosphoadenylyl sulfate + Reduced thioredoxin => 2 H+ + Adenosine 3',5'-bisphosphate + Sulfite + Oxidized thioredoxin in the cytosol. Phosphoadenylyl-sulfate reductase (thioredoxin) (EC 1.8.4.8), encoded by WP_085314936.1 or WP_085315281.1.
- H2O + Adenosine 3',5'-bisphosphate => AMP + Phosphate in the cytosol. 3',5'-bisphosphate nucleotidase (EC 3.1.3.7), no gene assigned.
- Glutaredoxin (reduced) + 3'-Phosphoadenylyl sulfate => Glutaredoxin (oxidized) + 2 H+ + Adenosine 3',5'-bisphosphate + Sulfite in the cytosol. Phosphoadenylyl-sulfate reductase (glutaredoxin) (EC 1.8.4.8), encoded by WP_085317655.1 or WP_085318069.1.
- Acetyl-CoA + L-Serine <=> O-Acetyl-L-serine + CoA in the cytosol. Serine O-acetyltransferase (EC 2.3.1.30), encoded by WP_085316581.1 or WP_085317516.1.
- O-Acetyl-L-serine + Thiosulfate => Acetate + S-Sulfo-L-cysteine in the cytosol. O-acetyl-L-serine sulfhydrylase (EC 2.5.1.47), encoded by WP_085315617.1 or WP_085316285.1 or WP_085316326.1.
- 2 Reduced glutathione + S-Sulfo-L-cysteine => L-Cysteine + Oxidized glutathione + H+ + Sulfite in the cytosol. S-sulfo-L-cysteine sulfite lyase, no gene assigned.

Genes: WP_085315220.1, WP_085314650.1, WP_085314651.1, WP_085316326.1, WP_085314282.1, WP_085314949.1, WP_085318345.1, WP_085318214.1, WP_085315617.1, WP_085314936.1, WP_085315281.1, WP_085317655.1, WP_085318069.1, WP_085318020.1, WP_085316581.1, WP_085317516.1, WP_085316285.1

Subsystem: Cysteine Metabolism